A KEGG organism pathway
Organism: Botrimarina mediterranea (Prokaryotes > Bacteria > Planctomycetota > Botrimarina)
Projected from a reference pathway through KEGG orthologs, so not all of it need apply to this organism.

[Reactions]
  3-Oxo-OPC8-CoA => OPC6-CoA. OPC6-CoA + Acetyl-CoA <=> CoA + 3-Oxo-OPC8-CoA (R07891, EC 2.3.1.16). Catalysed by acetyl-CoA acyltransferase: fadA (Spa11_03750).
  3-Oxo-OPC6-CoA => OPC4-CoA. OPC4-CoA + Acetyl-CoA <=> CoA + 3-Oxo-OPC6-CoA (R07895, EC 2.3.1.16). Catalysed by acetyl-CoA acyltransferase: fadA.
  3-Oxo-OPC4-CoA => (+)-7-Isojasmonic acid CoA. (+)-7-Isojasmonic acid CoA + Acetyl-CoA <=> CoA + 3-Oxo-OPC4-CoA (R07899, EC 2.3.1.16). Catalysed by acetyl-CoA acyltransferase: fadA.

This pathway is alpha-Linolenic acid metabolism - Botrimarina mediterranea.
KEGG pathway bmei00592
Class: Metabolism > Lipid metabolism
